A KEGG organism pathway
Organism: Gilliamella apicola (Prokaryotes > Bacteria > other Gammaproteobacteria > Gilliamella)
Derived from the reference map by orthology, which does not show that the pathway is active here.

Interactions and regulation (reference wiring, genes placed by orthology)
- GAPWK_0131 [iscS] activates GAPWK_0704 [tusA].
- GAPWK_0704 [tusA] activates GAPWK_2750 [tusD].
- GAPWK_2750 [tusD] activates GAPWK_2749 [tusC] and GAPWK_0666 [tusE].
- GAPWK_0666 [tusE] activates GAPWK_1819 [mnmA] by binding.
- GAPWK_2324 [moaD] binds GAPWK_2397 [moeB].
- GAPWK_2324 [moaD] activates GAPWK_2323 [MOCS2B].
- GAPWK_0131 [iscS] activates GAPWK_2397 [moeB].
- GAPWK_0015 [tusB] activates GAPWK_2749 [tusC].
- GAPWK_0131 [iscS] activates GAPWK_0446 [thiI].

Genes
- GAPWK_0131: Cysteine desulfurase, IscS subfamily [K04487; EC 2.8.1.7]
- GAPWK_0704: tRNA 5-methylaminomethyl-2-thiouridine synthase TusA [K04085; EC 2.8.1.-]
- GAPWK_0015: hypothetical protein [K07237]
- GAPWK_2749: tRNA 5-methylaminomethyl-2-thiouridine synthase TusC [K07236]
- GAPWK_2750: tRNA 5-methylaminomethyl-2-thiouridine synthase TusD [K07235; EC 2.8.1.-]
- [EC:2.8.1.-]
- GAPWK_0666: tRNA 2-thiouridine synthesizing protein E [K11179; EC 2.8.1.-]
- GAPWK_1819: tRNA-specific 2-thiouridylase MnmA [K00566; EC 2.8.1.13]
- GAPWK_2323: Molybdenum cofactor biosynthesis protein MoaE [K03635; EC 2.8.1.12]
- GAPWK_2503: Molybdenum cofactor biosynthesis protein MoaA [K03639; EC 4.1.99.22]
- GAPWK_2324: Molybdenum cofactor biosynthesis protein MoaD [K03636]
- GAPWK_2397: Molybdopterin biosynthesis protein MoeB [K21029; EC 2.7.7.80]
- GAPWK_2325: Molybdenum cofactor biosynthesis protein MoaC [K03637; EC 4.6.1.17]
- GAPWK_2060: Molybdopterin biosynthesis Mog protein, molybdochelatase [K03831; EC 2.7.7.75]
- GAPWK_0446: tRNA S(4)U 4-thiouridine synthase (former ThiI) / Rhodanese-like domain required for thiamine synthesis [K03151; EC 2.8.1.4]

The pathway described above: Sulfur relay system - Gilliamella apicola
KEGG pathway gap04122
Class: Genetic Information Processing > Folding, sorting and degradation
